Protein modification > lipidation > glycophosphatidylinositol (GPI) anchor addition > GPI pre-assembly > mannosyltransferase-II (PIG-V)
Phyllostachys edulis, MapMan bin assignment (PLAZA 5.0)

Identifier: 18.3.4.1.4
Parent bin: Protein modification > lipidation > glycophosphatidylinositol (GPI) anchor addition > GPI pre-assembly

Genes assigned to this bin (3):
- PH02Gene11102
- PH02Gene33437
- PH02Gene45957
